tRNA-uridine 2-thiolation and selenation (bacteria) in Chlorella ohadii
Subsystem of Chlorella Ohadii GEM (fayazsoleymani/c_ohadii_GEM), a genome-scale metabolic model of Chlorella ohadii. It holds 3 reactions and 7 genes.
The model file names no subsystems; reactions are grouped by the subsystem or pathway that their identifiers have in BiGG, VMH, KEGG or MetaCyc, so a group may be only a fragment of its pathway.

1. tRNA-specific 2-thiouridylase (arm_RXN0-2023), EC 2.8.1.13
   TusE-S-sulfanylcysteine [endoplasmicReticulum] + Donor-H2 [endoplasmicReticulum] + ATP [endoplasmicReticulum] + tRNA-uridine34 [endoplasmicReticulum] -> pmet_RXN0-2023 [0]
   Genes: KAI7837147.1 or KAI7843379.1

2. cysteine desulfurase;L-cysteine:[protein cysteine] sulfurtransferase (RXN0-308)
   L-cysteine + Cysteine-Desulfurase-L-cysteine -> L-alanine + L-Cysteine-Desulfurase-persulfide  (cytoplasm)
   Genes: KAI7844863.1 or KAI7837953.1
   KEGG R07460

3. 5-carboxymethylaminomethyluridine-tRNA synthase (RXN-18710)
   Acceptor + glycine + GTP + METHYLENE-THF-GLU-N + H2O + tRNA-2-thiouridine34 -> DIHYDROFOLATE-GLU-N + Donor-H2 + GDP + tRNA-containing-5-CarbMeAminome-2-ThioU + phosphate + 2 H+  (cytoplasm)
   Genes: KAI7840665.1 or KAI7843456.1 or KAI7843457.1

Genes: KAI7837147.1, KAI7843379.1, KAI7844863.1, KAI7837953.1, KAI7840665.1, KAI7843456.1, KAI7843457.1